A KEGG organism pathway
Organism: Cohnella herbarum (Prokaryotes > Bacteria > Bacilli > Cohnella)
Derived from the reference map by orthology, which does not show that the pathway is active here.

Reactions
  2-Oxo-3-hydroxy-4-phosphobutanoate <=> O-Phospho-4-hydroxy-L-threonine. O-Phospho-4-hydroxy-L-threonine + 2-Oxoglutarate <=> 2-Oxo-3-hydroxy-4-phosphobutanoate + L-Glutamate (R05085, EC 2.6.1.52). Catalysed by phosphoserine aminotransferase: serC (HH215_33580).
  D-Ribose 5-phosphate + D-Glyceraldehyde 3-phosphate + L-Glutamine => Pyridoxal phosphate. D-Ribose 5-phosphate + D-Glyceraldehyde 3-phosphate + L-Glutamine <=> Pyridoxal phosphate + L-Glutamate + 3 H2O + Orthophosphate (R10089, EC 4.3.3.6). Catalysed by pyridoxal 5'-phosphate synthase pdxS subunit: pdxS (HH215_23765); pyridoxal 5'-phosphate synthase pdxT subunit: pdxT (HH215_23770).
  O-Phospho-4-hydroxy-L-threonine => 4-Hydroxy-L-threonine. O-Phospho-4-hydroxy-L-threonine + H2O <=> 4-Hydroxy-L-threonine + Orthophosphate (R05086, EC 4.2.3.1). Catalysed by threonine synthase: HH215_17830, thrC (HH215_20500).

Name of this pathway: Vitamin B6 metabolism - Cohnella herbarum
KEGG pathway cheb00750
Class: Metabolism > Metabolism of cofactors and vitamins

Modules complete in this genome
  Pyridoxal phosphate biosynthesis, R5P + glyceraldehyde-3P + glutamine => pyridoxal-P (M00916)
